A KEGG organism pathway
Organism: Jeongeupia sp. HS-3 (Prokaryotes > Bacteria > Betaproteobacteria > Jeongeupia)
Derived from the reference map by orthology, which does not show that the pathway is active here.

Reactions
* Chorismate <=> Isochorismate (R01717, EC 5.4.4.2). Catalysed by isochorismate synthase: dhbC (JHS3_14210).
* Isochorismate => (2S,3S)-2,3-Dihydro-2,3-dihydroxybenzoate. Isochorismate + H2O <=> (2S,3S)-2,3-Dihydro-2,3-dihydroxybenzoate + Pyruvate (R03037, EC 3.3.2.1). Catalysed by bifunctional isochorismate lyase / aryl carrier protein: dhbB (JHS3_14230).
* (2S,3S)-2,3-Dihydro-2,3-dihydroxybenzoate => 2,3-Dihydroxybenzoate. (2S,3S)-2,3-Dihydro-2,3-dihydroxybenzoate + NAD+ <=> 2,3-Dihydroxybenzoate + NADH + H+ (R01505, EC 1.3.1.28). Catalysed by 2,3-dihydro-2,3-dihydroxybenzoate dehydrogenase: dhbA (JHS3_14270).
* 2,3-Dihydroxybenzoate => Enterochelin. 6 ATP + 3 2,3-Dihydroxybenzoate + 3 L-Serine <=> Enterochelin + 6 AMP + 6 Diphosphate (R07644, EC 6.3.2.14). Catalysed by bifunctional isochorismate lyase / aryl carrier protein: dhbB; enterobactin synthetase component D / holo-[acyl-carrier protein] synthase: JHS3_14280; 2,3-dihydroxybenzoate---[aryl-carrier protein] ligase: dhbE (JHS3_14220).

Other genes on the map
* JHS3_14240: hypothetical protein [K15653]
* JHS3_14190: aminotransferase class III [K15681]

This pathway is Biosynthesis of siderophore group nonribosomal peptides - Jeongeupia sp. HS-3.
KEGG pathway jes01053
Class: Metabolism > Metabolism of terpenoids and polyketides
